# Base excision repair - Cariama cristata (Red-legged seriema)
KEGG pathway ccri03410
Organism: Cariama cristata (Red-legged seriema) (Eukaryotes > Animals > Birds > Cariamiformes)
Projected from a reference pathway through KEGG orthologs, so not all of it need apply to this organism.
Class: Genetic Information Processing > Replication and repair

Genes
- NTHL1 (104156578): endonuclease III-like protein 1 [K10773; EC 3.2.2.-, 4.2.99.18]
- NEIL1 (104165200): endonuclease 8-like 1 [K10567; EC 3.2.2.-, 4.2.99.18]
- NEIL2 (104165921): endonuclease 8-like 2 [K10568; EC 3.2.2.-, 4.2.99.18]
- UNG (104155233): uracil-DNA glycosylase [K03648; EC 3.2.2.27]
- MUTYH (104161516): A/G-specific adenine DNA glycosylase [K03575; EC 3.2.2.31]
- MPG (104166183): DNA-3-methyladenine glycosylase [K03652; EC 3.2.2.21]
- 104156376: methyl-CpG-binding domain protein 4-like [K10801; EC 3.2.2.-]
- TDG (104155542): G/T mismatch-specific thymine DNA glycosylase [K20813; EC 3.2.2.29]
- TDP1 (104154445): tyrosyl-DNA phosphodiesterase 1 [K10862; EC 3.1.4.-]
- POLB (104157901): DNA polymerase beta [K02330; EC 2.7.7.7, 4.2.99.-]
- POLL (104160650): DNA polymerase lambda [K03512; EC 2.7.7.7, 4.2.99.-]
- HMGB1 (104167495): high mobility group protein B1 [K10802]
- PARP1 (104169446): poly [ADP-ribose] polymerase 1 [K24070; EC 2.4.2.30]
- PARP3 (104160912): poly [ADP-ribose] polymerase 3 [K10798; EC 2.4.2.-]
- PARG (104167650): poly(ADP-ribose) glycohydrolase [K07759; EC 3.2.1.143]
- ADPRS (104164225): LOW QUALITY PROTEIN: poly(ADP-ribose) glycohydrolase ARH3 [K11687; EC 3.2.1.143]
- APTX (104167170): aprataxin isoform X1 [K10863; EC 3.6.1.70, 3.6.1.71, 3.6.1.72]
- POLG (104163658): DNA polymerase subunit gamma-1 [K02332; EC 2.7.7.7]
- POLG2 (104158983): DNA polymerase subunit gamma-2, mitochondrial [K02333]
- 104157228: LOW QUALITY PROTEIN: DNA ligase 3-like [K10776; EC 6.5.1.1]
- POLD2 (104160927): LOW QUALITY PROTEIN: DNA polymerase delta subunit 2 [K02328]
- POLD3 (104163552): LOW QUALITY PROTEIN: DNA polymerase delta subunit 3 [K03504]
- POLE (104158443): DNA polymerase epsilon catalytic subunit A [K02324; EC 2.7.7.7]
- POLE2 (104163911): DNA polymerase epsilon subunit 2 [K02325; EC 2.7.7.7]
- POLE3 (104163616): DNA polymerase epsilon subunit 3 [K02326; EC 2.7.7.7]
- PCNA (104156298): proliferating cell nuclear antigen [K04802]
- RFC1 (104162080): LOW QUALITY PROTEIN: replication factor C subunit 1 [K10754]
- RFC4 (104155084): replication factor C subunit 4 [K10755]
- RFC2 (104164324): replication factor C subunit 2 [K10755]
- RFC3 (104168284): replication factor C subunit 3 [K10756]
- FEN1 (104159624): flap endonuclease 1 [K04799; EC 3.1.-.-]
